# Mismatch repair - Nocardioides euryhalodurans
KEGG pathway noy03430
Organism: Nocardioides euryhalodurans (Prokaryotes > Bacteria > Actinomycetota > Nocardioides)
The steps and any description are KEGG's general ones. This genome's genes are matched to them by orthology.
Class: Genetic Information Processing > Replication and repair

DNA mismatch repair (MMR) is a highly conserved biological pathway that plays a key role in maintaining genomic stability. MMR corrects DNA mismatches generated during DNA replication, thereby preventing mutations from becoming permanent in dividing cells. MMR also suppresses homologous recombination and was recently shown to play a role in DNA damage signaling. Defects in MMR are associated with genome-wide instability, predisposition to certain types of cancer including HNPCC, resistance to certain chemotherapeutic agents, and abnormalities in meiosis and sterility in mammalian systems. The Escherichia coli MMR pathway has been extensively studied and is well characterized. In E. coli, the mismatch-activated MutS-MutL-ATP complex licenses MutH to incise the nearest unmethylated GATC sequence. UvrD and an exonuclease generate a gap. This gap is filled by pol III and DNA ligase. The GATC sites are then methylated by Dam. Several human MMR proteins have been identified based on their homology to E. coli MMR proteins. These include human homologs of MutS and MutL. Although E. coli MutS and MutL proteins are homodimers, human MutS and MutL homologs are heterodimers. The role of hemimethylated dGATC sites as a signal for strand discrimination is not conserved from E. coli to human. Human MMR is presumed to be nick-directed in vivo, and is thought to discriminate daughter and template strands using a strand-specific nick.

Genes:
* EXE57_06100: ATP-dependent DNA helicase UvrD2 [K03657; EC 5.6.2.4]
* EXE57_06125: ATP-dependent helicase [K03657; EC 5.6.2.4]
* pcrA (EXE57_07340): DNA helicase PcrA [K03657; EC 5.6.2.4]
* EXE57_16225: exodeoxyribonuclease VII large subunit [K03601; EC 3.1.11.6]
* EXE57_16220: exodeoxyribonuclease VII small subunit [K03602; EC 3.1.11.6]
* EXE57_02675: single-stranded DNA-binding protein [K03111]
* EXE57_12065: single-stranded DNA-binding protein [K03111]
* ssb (EXE57_17645): single-stranded DNA-binding protein [K03111]
* dnaE (EXE57_00200): DNA polymerase III subunit alpha [K02337; EC 2.7.7.7]
* EXE57_11895: DNA polymerase III subunit beta [K02338; EC 2.7.7.7]
* EXE57_10480: DNA polymerase III subunit gamma and tau [K02343; EC 2.7.7.7]
* holA (EXE57_04780): DNA polymerase III subunit delta [K02340; EC 2.7.7.7]
* EXE57_10175: DNA polymerase III subunit delta' [K02341; EC 2.7.7.7]
* EXE57_18235: 3'-5' exonuclease [K02342; EC 2.7.7.7]
* EXE57_19290: DEDD exonuclease domain-containing protein [K02342; EC 2.7.7.7]
* ligA (EXE57_17985): NAD-dependent DNA ligase LigA [K01972; EC 6.5.1.2]
